Fatty Acid Oxidation (Steareate) (SMP0376658)

Organism: Veillonella atypica ACS-049-V-Sch6
Category: Metabolite Pathway / Metabolic
Propagated by homology from SMP0001040

Description
Fatty acid oxidation is also known as beta-oxidation. Fatty acids are an important energy source because they are anhydrous and can be reduced. Fatty acids are good sources of energy as they yield more energy than carbohydrates. The fatty acid oxidation pathway degrades fatty acids into acetyl-CoA under anaerobic and aerobic conditions. Enzymes of this pathway can process short and long chain fatty acids. The first step in the pathway is the conversion of acyl-CoA to enoyl-CoA. The pathway continues in a cycle, each turn removing two carbon atoms from the input acyl-CoA to produce acetyl-CoA. Each turn also produces NADH.

Reactions among these elements
1. Stearoyl-CoA + Hydrogen Ion + an oxidized electron-transfer flavoprotein  => Reduced electron-transfer flavoprotein + (2E)-Octadecenoyl-CoA

Proteins
2-succinylbenzoate--CoA ligase; Acetyl-CoA acetyltransferase

Genes in the diagram
menB, menE, HMPREF9321_0473, HMPREF9321_1154

Compounds and other labels in the diagram
(2E)-Octadecenoyl-CoA; 3-hydroxyoctadecanoyl-CoA; 3-Oxooctadecanoyl-CoA; Acetyl-CoA; Adenosine monophosphate; Adenosine triphosphate; an oxidized electron-transfer flavoprotein ; Coenzyme A; Fatty acid; Hydrogen Ion; NAD; NADH; Protein; Reduced electron-transfer flavoprotein; Stearic acid; Stearoyl-CoA; Water